IMP biosynthesis via salvage pathway in Brachybacterium avium

Class: Purine metabolism. Proteins placed by automatic annotation (unreviewed entries).

Sub-pathway: IMP from hypoxanthine
Step 1 of 1: hypoxanthine phosphoribosyltransferase (EC 2.4.2.8). Genes: hpt (CFK39_14360, A0A220UFC6)
  IMP + diphosphate = hypoxanthine + 5-phospho-alpha-D-ribose 1-diphosphate [RHEA:17973]
  GMP + diphosphate = guanine + 5-phospho-alpha-D-ribose 1-diphosphate [RHEA:25424]
